Trim69
Organism: Mus musculus (translated from human by orthology)
Identifier: Q80X56
Protein name: E3 ubiquitin-protein ligase TRIM69

Regulation collected from pathway and interaction resources:
1. Ar (Androgen receptor) regulates transcription of Trim69 [HTRIdb; PMID 20610535]
2. Foxp3 (Forkhead box protein P3) regulates transcription of Trim69 [HTRIdb; PMID 20554955]
3. Binding partners, no direction known: Asns [HuRI, InnateDB, IntAct; PMID 25416956, 31515488]; Haus1 [HuRI, IntAct; PMID 32296183]; Hgs [HINT, HuRI, IntAct; PMID 26871637, 32296183]; Trim69 [HINT, HuRI, IntAct; PMID 24722452, 33021497, 32296183]; Ube2d3 [BioGRID, HINT; PMID 23131556, 36741265]